Organism: Arenimonas malthae CC-JY-1. Proteins placed by automatic annotation (unreviewed entries).

Sub-pathway: 3-deoxy-D-manno-octulosonate from D-ribulose 5-phosphate
Step 2 of 3: 3-deoxy-8-phosphooctulonate synthase (EC 2.5.1.55). Genes: kdsA (N790_11305, A0A091ARF8)
  D-arabinose 5-phosphate + phosphoenolpyruvate + H2O = 3-deoxy-alpha-D-manno-2-octulosonate-8-phosphate + phosphate [RHEA:14053]

Pathway: 3-deoxy-D-manno-octulosonate biosynthesis (carbohydrate biosynthesis) in Arenimonas malthae CC-JY-1.
